indole-3-acetate inactivation VIII

Organism: Tarenaya hassleriana
Source: SpiderflowerCyc enzyme list, placed on PMN pathways by enzyme name (computationally predicted pathway/genome database)

Identifier: PWY-6219
Synonyms: IAA-amino acid conjugate biosynthesis; indole-3-acetyl-amino acid conjugate biosynthesis; IAA-amide conjugate biosynthesis
Pathway class: Indole-3-acetate Inactivation
Evidence in the reference record: experimental
References: PMID 15659623

Summary (from the reference record of this pathway):
Indole-3-acetic acid (IAA), a prevalent form of auxin, is an important phytohormone that affects many aspects of plant development throughout the whole plant life cycle. IAA also plays a crucial role in allowing plants to respond to the biotic and abiotic stimuli they encounter [PMID 15749753]. IAA is subject to a number of biochemical modifications that regulate its activity and allow plants to fine tune their levels of active auxin [PMID 15749753]. IAA can be conjugated to a number of amino acids through the activity of enzymes with structural similarity to the firefly luciferase family of adenylate forming enzymes [PMID 15659623]. Some of these amino acid modifications can be reversed through the activity of amido hydrolases [PMID 7792259, 10072397], suggesting that some compounds, such as IAA-alanine and IAA-leucine, are storage forms of auxin that can be metabolized to contribute to the pool of free auxin [PMID 15659623]. Other IAA-amino acid conjugates, such as IAA-aspartate, are targeted for further breakdown ([PMID 9733548] (see indole-3-acetate degradation IV) and act as intermediates in IAA catabolic pathways. Given the importance of auxin homeostatic maintenance, the transcripts encoding several IAA-amido synthetases are up-regulated in response to applications of free auxin (rev in [PMID 15659623]). Together with an array of other IAA-based modification pathways (see superpathway of indole-3-acetate conjugate biosynthesis), IAA-amino acid conjugation appears to play a vital role in regulating the active levels of a potent phytohormone.

Steps:
1. (indol-3-yl)acetate + L-phenylalanine + ATP => H+ + indole-3-acetyl-phenylalanine + AMP + diphosphate (EC 6.3; RXN-9084)
   enzyme: indole-3-acetyl-phenylalanine synthetase, encoded by LOC104812604, LOC104813401, LOC104814206, LOC104817508, LOC104819548, LOC104819867, LOC104798631, LOC104799895, LOC104800309, LOC104825453, LOC104798632
2. (indol-3-yl)acetate + L-valine + ATP => H+ + indole-3-acetyl-valine + AMP + diphosphate (EC 6.3; RXN-9083)
   enzyme: indole-3-acetyl-valine synthetase, encoded by LOC104813401, LOC104819548, LOC104819867, LOC104799895
3. (indol-3-yl)acetate + L-glutamine + ATP => H+ + indole-3-acetyl-glutamine + AMP + diphosphate (EC 6.3; RXN-2948)
   enzyme: indole-3-acetyl-glutamine synthetase, encoded by LOC104812604, LOC104813401, LOC104814206, LOC104817508, LOC104798631, LOC104799895, LOC104800309, LOC104825453, LOC104798632
   follows step 1
4. (indol-3-yl)acetate + L-glutamate + ATP => H+ + indole-3-acetyl-glutamate + AMP + diphosphate (EC 6.3; RXN-2947)
   enzyme: indole-3-acetyl-glutamate synthetase, encoded by LOC104812604, LOC104813401, LOC104814206, LOC104817508, LOC104819548, LOC104819867, LOC104798631, LOC104799895, LOC104800309, LOC104825453, LOC104798632
   follows step 1, 2
5. (indol-3-yl)acetate + L-aspartate + ATP => H+ + indole-3-acetyl-L-aspartate + AMP + diphosphate (EC 6.3; RXN-2946)
   enzyme: indole-3-acetyl-aspartate synthetase, encoded by LOC104812604, LOC104813401, LOC104814206, LOC104817508, LOC104819548, LOC104819867, LOC104798631, LOC104799895, LOC104800309, LOC104825453, LOC104798632
   follows step 1, 2, 3
6. (indol-3-yl)acetate + L-alanine + ATP => H+ + indole-3-acetyl-L-alanine + AMP + diphosphate (EC 6.3; RXN-2944)
   enzyme: indole-3-acetyl-alanine synthetase, encoded by LOC104812604, LOC104813401, LOC104814206, LOC104817508, LOC104798631, LOC104799895, LOC104800309, LOC104825453, LOC104798632
   follows step 1, 2, 3, 4
7. (indol-3-yl)acetate + L-leucine + ATP => H+ + indole-3-acetyl-L-leucine + diphosphate + AMP (EC 6.3; RXN-2945)
   no enzyme is linked to this step in the database
   follows step 1, 2, 3, 4, 5

Genes (11): LOC104812604, LOC104813401, LOC104814206, LOC104817508, LOC104819548, LOC104819867, LOC104798631, LOC104799895, LOC104800309, LOC104825453, LOC104798632
